Haus7
Organism: Rattus norvegicus (translated from human by orthology)
Evidence: text mining, prediction, high-throughput screens or automatic expansion of pathway diagrams; not curated as such by hand
Identifier: A0A0G2JYQ1

Text-mined or predicted regulation:
1. Transcription factors without a cited paper, each regulates transcription of Haus7: E2f4, Egr1, Fos, Gata2, Hnf4a, Mitf, Tfap2c [PAZAR, DoRothEA confidence D]